Protein homeostasis > ubiquitin-proteasome system > ubiquitin-fold protein deconjugation > SUMO deconjugation > protease (ELS)
Allium sativum, MapMan bin assignment (PLAZA 5.0)

Identifier: 19.2.3.2.1
Parent bin: Protein homeostasis > ubiquitin-proteasome system > ubiquitin-fold protein deconjugation > SUMO deconjugation

Genes assigned to this bin (2):
- Asa1G03930
- Asa6G06592
